Organism: Physcomitrium patens
Source: MapMan bin assignment (MapMan store resource 542)

Genes assigned to this bin (2):
- pp3c11_22580v3.1
- pp3c7_2870v3.1

MapMan bin: RNA biosynthesis > RNA polymerase II-dependent transcription > transcription co-activation > MEDIATOR complex > head module > component MED6
Identifier: 15.3.4.4.1.1
Parent bin: RNA biosynthesis > RNA polymerase II-dependent transcription > transcription co-activation > MEDIATOR complex > head module
